MapMan bin: Protein biosynthesis > translation initiation > Pre-Initiation Complex (PIC) module > eIF1 PIC assembly factor activity > assembly factor (eIF1A)
Species: Marchantia polymorpha
Database: MapMan bin assignment (MapMan store resource 538)
Identifier: 17.3.1.1.2
Parent bin: Protein biosynthesis > translation initiation > Pre-Initiation Complex (PIC) module > eIF1 PIC assembly factor activity

Genes assigned to this bin (3):
- mapoly0087s0034
- mapoly0044s0054
- mapoly0016s0096
